Protein homeostasis > proteolysis > protease inhibitor activities
Tripterygium wilfordii, MapMan bin assignment (PLAZA 5.0)

Identifier: 19.4.6
Parent bin: Protein homeostasis > proteolysis
Child terms with annotated genes: Protein homeostasis > proteolysis > protease inhibitor activities > Serpin protease inhibitor (3); Protein homeostasis > proteolysis > protease inhibitor activities > Kunitz protease inhibitor (5); Protein homeostasis > proteolysis > protease inhibitor activities > PR6 protease inhibitor (4); Protein homeostasis > proteolysis > protease inhibitor activities > Cystatin protease inhibitor (9)

Protein homeostasis > proteolysis > protease inhibitor activities > Serpin protease inhibitor (3):
TWI36G0077, TWI38G0807, TWI38G1094

Protein homeostasis > proteolysis > protease inhibitor activities > Kunitz protease inhibitor (5):
TWI32G0636, TWI12G0051, TWI32G1004, TWI15G0556, TWI15G1241

Protein homeostasis > proteolysis > protease inhibitor activities > PR6 protease inhibitor (4):
TWI09G1179, TWI18G1440, TWI34G0474, TWI74G0823

Protein homeostasis > proteolysis > protease inhibitor activities > Cystatin protease inhibitor (9):
TWI63G0767 TWI09G0077 TWI38G1437 TWI73G0762 TWI63G1775 TWI59G0838 TWI74G1216 TWI53G0432 TWI79G0790
